33007.25 (emmamglass/ProbioticsAndWomensHealth): Fatty Acid Degradation
Organism: Winkia neuii
6 reactions and 6 genes.
The model file names no subsystems; reactions are grouped by the subsystem or pathway that their identifiers have in BiGG, VMH, KEGG or MetaCyc, so a group may be only a fragment of its pathway.
Gene identifiers with a prefix, such as bul:BW21_1944, appear to be sequence matches in KEGG and can belong to other species.

1. primary_alcohol:NAD+ oxidoreductase, EC 1.1.1.1, 1.1.1.71
   1-Alcohol + NAD ⇌ RCHO + NADH + H+  (cytosol)
   Genes: bul:BW21_1944

2. Butanoyl-CoA:oxygen 2-oxidoreductase, EC 1.3.3.6, 1.3.8.1, 1.3.99.-
   FAD + Butyryl-CoA ⇌ FADH2 + Crotonyl-CoA  (cytosol)
   Genes: fnu:FN1424 or lao:AOX59_15560 or psf:PSE_4596 or ctc:CTC_01387

3. Probable Enoyl-Coa Hydratase/Isomerase, EC 4.2.1.-, 4.2.1.17, 4.2.1.55
   Crotonyl-CoA + H2O ⇌ (S)-3-Hydroxybutyryl-CoA  (cytosol)
   Genes: dex:HWD60_13890

4. Lauroyl-CoA:(acceptor) 2,3-oxidoreductase, EC 1.3.3.6, 1.3.99.-, 1.3.99.13
   FADH2 + (2E)-Dodecenoyl-CoA → Lauroyl-CoA + FAD  (cytosol)
   Genes: psf:PSE_4596

5. Octanoyl-CoA:oxygen 2-oxidoreductase, EC 1.3.3.6, 1.3.99.-, 1.3.99.13
   FADH2 + (2E)-Octenoyl-CoA → Octanoyl-CoA + FAD  (cytosol)
   Genes: psf:PSE_4596

6. Decanoyl-CoA:(acceptor) 2,3-oxidoreductase, EC 1.3.3.6, 1.3.99.-, 1.3.99.13
   FADH2 + (2E)-Decenoyl-CoA → Decanoyl-CoA + FAD  (cytosol)
   Genes: psf:PSE_4596